One subsystem of EMBL GEMs Mycoplasma hyorhinis SK76, a genome-scale metabolic model of Mycoplasma hyorhinis SK76: 3 reactions.
The model file names no subsystems; reactions are grouped by the subsystem or pathway that their identifiers have in BiGG, VMH, KEGG or MetaCyc, so a group may be only a fragment of its pathway.

- ATP + 9 CoA + 7 FAD + 8 H2O + 8 NAD+ + Octadecenoate (n-C18:1) => 9 Acetyl-CoA + AMP + 7 FADH2 + 8 H+ + 8 NADH + Diphosphate in the cytosol. FAO10, no gene assigned.
- ATP + 8 CoA + 6 FAD + 7 H2O + Hexadecenoate (n-C16:1) + 7 NAD+ => 8 Acetyl-CoA + AMP + 6 FADH2 + 7 H+ + 7 NADH + Diphosphate in the cytosol. FAO11, no gene assigned.
- ATP + 9 CoA + 8 FAD + 8 H2O + 8 NAD+ + Octadecanoate (n-C18:0) => 9 Acetyl-CoA + AMP + 8 FADH2 + 8 H+ + 8 NADH + Diphosphate in the cytosol. Fatty acid oxidation (octadecanoate), no gene assigned.

Subsystem: Fatty Acid Metabolism